Gluconeogenesis in Aneurinibacillus soli CB4

Genome GCF_002355375.1 (Bacilli); 3 of 6 orthologous groups present.

- PpsA, Phosphoenolpyruvate synthase/pyruvate phosphate dikinase (COG0574; EC 2.7.9.1;EC 2.7.9.2): CB4_RS13945 (WP_096466386.1, 774 aa), CB4_RS14890 (WP_096466542.1, 881 aa)
- PckA, Phosphoenolpyruvate carboxykinase, ATP-dependent (COG1866; EC 4.1.1.49): CB4_RS17920 (WP_096467106.1, 526 aa)
- SuhB, Archaeal fructose-1,6-bisphosphatase (COG0483; EC 3.1.3.11): CB4_RS17790 (WP_096467081.1, 269 aa)
Not found in this genome: PckG (COG1274), Fbp (COG0158), FbpC (COG3855)
